A KEGG organism pathway
Organism: Aliarcobacter lanthieri (Prokaryotes > Bacteria > Campylobacterota > Aliarcobacter)
The steps and any description are KEGG's general ones. This genome's genes are matched to them by orthology.

Reaction sequence 1:
1. D-Glucose 1-phosphate => dTDP-glucose. dTTP + D-Glucose 1-phosphate <=> Diphosphate + dTDP-glucose (R02328, EC 2.7.7.24). Catalysed by glucose-1-phosphate thymidylyltransferase: ALANTH_1768.
2. dTDP-glucose => dTDP-4-oxo-6-deoxy-D-glucose. dTDP-glucose <=> dTDP-4-oxo-6-deoxy-D-glucose + H2O (R06513, EC 4.2.1.46). Catalysed by dTDP-glucose 4,6-dehydratase: ALANTH_1765.
3. dTDP-4-oxo-6-deoxy-D-glucose <=> dTDP-4-dehydro-beta-L-rhamnose (R06514, EC 5.1.3.13). Catalysed by dTDP-4-dehydrorhamnose 3,5-epimerase: ALANTH_0859, ALANTH_1767.
4. dTDP-4-dehydro-beta-L-rhamnose => dTDP-L-rhamnose. dTDP-L-rhamnose + NADP+ <=> dTDP-4-dehydro-beta-L-rhamnose + NADPH + H+ (R02777, EC 1.1.1.133). Catalysed by dTDP-4-dehydrorhamnose reductase: ALANTH_1766.

Reaction sequence 2 (genes listed for only part of it):
1. UDP-N-acetyl-alpha-D-glucosamine => UDP-N-acetyl-2-amino-2-deoxy-D-glucuronate. UDP-N-acetyl-alpha-D-glucosamine + 2 NAD+ + H2O <=> UDP-N-acetyl-2-amino-2-deoxy-D-glucuronate + 2 NADH + 2 H+ (R00421, EC 1.1.1.136). Catalysed by UDP-N-acetyl-D-glucosamine/UDP-N-acetyl-D-galactosamine dehydrogenase: ALANTH_0829.
2. UDP-N-acetyl-2-amino-2-deoxy-D-glucuronate => UDP-2-acetamido-2-deoxy-alpha-D-ribo-hex-3-uluronate. UDP-N-acetyl-2-amino-2-deoxy-D-glucuronate + NAD+ <=> UDP-2-acetamido-2-deoxy-alpha-D-ribo-hex-3-uluronate + NADH + H+ (R10140, EC 1.1.1.335). Catalysed by UDP-N-acetyl-2-amino-2-deoxyglucuronate dehydrogenase: ALANTH_0830.
3. UDP-2-acetamido-2-deoxy-alpha-D-ribo-hex-3-uluronate => UDP-2-acetamido-3-amino-2,3-dideoxy-alpha-D-glucuronate. UDP-2-acetamido-2-deoxy-alpha-D-ribo-hex-3-uluronate + L-Glutamate <=> UDP-2-acetamido-3-amino-2,3-dideoxy-alpha-D-glucuronate + 2-Oxoglutarate (R10141, EC 2.6.1.98). Catalysed by UDP-2-acetamido-2-deoxy-ribo-hexuluronate aminotransferase: ALANTH_0832.
4. UDP-2-acetamido-3-amino-2,3-dideoxy-alpha-D-glucuronate => UDP-2,3-diacetamido-2,3-dideoxy-alpha-D-glucuronate. Acetyl-CoA + UDP-2-acetamido-3-amino-2,3-dideoxy-alpha-D-glucuronate <=> CoA + UDP-2,3-diacetamido-2,3-dideoxy-alpha-D-glucuronate (R10100, EC 2.3.1.201). Catalysed by UDP-2-acetamido-3-amino-2,3-dideoxy-glucuronate N-acetyltransferase: ALANTH_0831.
5. UDP-2,3-diacetamido-2,3-dideoxy-alpha-D-glucuronate => UDP-2,3-diacetamido-2,3-dideoxy-alpha-D-mannuronate. Reaction R09600. No gene is listed for this step.

Reaction sequence 3 (genes listed for only part of it):
1. UDP-N-acetyl-alpha-D-glucosamine => UDP-2-acetamido-2,6-dideoxy-beta-L-arabino-hexos-4-ulose. UDP-N-acetyl-alpha-D-glucosamine <=> UDP-2-acetamido-2,6-dideoxy-beta-L-arabino-hexos-4-ulose + H2O (R09697, EC 4.2.1.115). Catalysed by UDP-N-acetylglucosamine 4,6-dehydratase: pseB (ALANTH_2133).
2. UDP-2-acetamido-2,6-dideoxy-beta-L-arabino-hexos-4-ulose => UDP-4-amino-4,6-dideoxy-N-acetyl-beta-L-altrosamine. Reaction R09825. No gene is listed for this step.
3. UDP-4-amino-4,6-dideoxy-N-acetyl-beta-L-altrosamine => UDP-2,4-bis(acetamido)-2,4,6-trideoxy-beta-L-altropyranose. Reaction R09842. No gene is listed for this step.
4. UDP-2,4-bis(acetamido)-2,4,6-trideoxy-beta-L-altropyranose => 2,4-Bis(acetamido)-2,4,6-trideoxy-beta-L-altropyranose. UDP-2,4-bis(acetamido)-2,4,6-trideoxy-beta-L-altropyranose + H2O <=> 2,4-Bis(acetamido)-2,4,6-trideoxy-beta-L-altropyranose + UDP (R09834, EC 3.6.1.57). Catalysed by UDP-2,4-diacetamido-2,4,6-trideoxy-beta-L-altropyranose hydrolase: pseG (ALANTH_2130).
5. 2,4-Bis(acetamido)-2,4,6-trideoxy-beta-L-altropyranose => Pseudaminic acid. 2,4-Bis(acetamido)-2,4,6-trideoxy-beta-L-altropyranose + Phosphoenolpyruvate + H2O <=> Pseudaminic acid + Orthophosphate (R09841, EC 2.5.1.97). Catalysed by pseudaminic acid synthase: pseI (ALANTH_2129).
6. Pseudaminic acid => CMP-pseudaminic acid. Pseudaminic acid + CTP <=> CMP-pseudaminic acid + Diphosphate (R09843, EC 2.7.7.81). Catalysed by pseudaminic acid cytidylyltransferase: pseF (ALANTH_2131).

Further reactions:
  UDP-N-acetyl-alpha-D-glucosamine => UDP-2-acetamido-4-dehydro-2,6-dideoxyglucose. UDP-N-acetyl-alpha-D-glucosamine <=> UDP-2-acetamido-4-dehydro-2,6-dideoxyglucose + H2O (R10266, EC 4.2.1.135). Catalysed by UDP-N-acetylglucosamine 4,6-dehydratase: ALANTH_0860.
  UDP-glucose => UDP-glucuronate. UDP-glucose + H2O + 2 NAD+ <=> UDP-glucuronate + 2 NADH + 2 H+ (R00286, EC 1.1.1.22). Catalysed by UDPglucose 6-dehydrogenase: ALANTH_2119.
  UDP-N-acetyl-D-galactosamine => UDP-N-acetyl-D-galactosaminuronic acid. UDP-N-acetyl-D-galactosamine + 2 NAD+ + H2O <=> UDP-N-acetyl-D-galactosaminuronic acid + 2 NADH + 2 H+ (R06894, EC 1.1.1.-). Catalysed by UDP-N-acetyl-D-glucosamine/UDP-N-acetyl-D-galactosamine dehydrogenase: ALANTH_0829.
  dTDP-4-oxo-6-deoxy-D-glucose => dTDP-4-amino-4,6-dideoxy-D-galactose. dTDP-4-amino-4,6-dideoxy-D-galactose + 2-Oxoglutarate <=> dTDP-4-oxo-6-deoxy-D-glucose + L-Glutamate (R04438, EC 2.6.1.59). Catalysed by dTDP-4-amino-4,6-dideoxygalactose transaminase: ALANTH_2116.
  D-Glucose 1-phosphate <=> UDP-glucose. UTP + D-Glucose 1-phosphate <=> Diphosphate + UDP-glucose (R00289, EC 2.7.7.9). Catalysed by UTP--glucose-1-phosphate uridylyltransferase: galU (ALANTH_0800).
  N-Acetyl-alpha-D-glucosamine 1-phosphate => UDP-N-acetyl-alpha-D-glucosamine. UTP + N-Acetyl-alpha-D-glucosamine 1-phosphate <=> Diphosphate + UDP-N-acetyl-alpha-D-glucosamine (R00416, EC 2.7.7.23). Catalysed by bifunctional UDP-N-acetylglucosamine pyrophosphorylase / glucosamine-1-phosphate N-acetyltransferase: glmU (ALANTH_2100).

Other genes on the map:
  ALANTH_0855: UDP-N-acetylglucosamine 4-epimerase [K01784; EC 5.1.3.2]
  ALANTH_2122: UDP-glucose 4-epimerase [K01784; EC 5.1.3.2]
  ALANTH_2123: UDP-galactopyranose mutase [K01854; EC 5.4.99.9]

Name of this pathway: O-Antigen nucleotide sugar biosynthesis - Aliarcobacter lanthieri
KEGG pathway alan00541
Class: Metabolism > Glycan biosynthesis and metabolism

Modules complete in this genome:
  CMP-KDO biosynthesis, ribulose-5P => CMP-KDO (M00063)
  ADP-LDmanHep biosynthesis, sedoheptulose-7P => ADP-LDmanHep (M00064)
  dTDP-L-Rha biosynthesis, Glc-1P => dTDP-L-Rha (M00793)
  CMP-Leg5Ac7Ac biosynthesis, UDP-BacNAc4NAc => CMP-Leg5Ac7Ac (M01011)
